EMBL GEMs Algoriphagus faecimaris DSM 23095: Amino Acid Metabolism
Organism: Algoriphagus faecimaris DSM 23095
4 reactions and 3 genes.
The model file names no subsystems; reactions are grouped by the subsystem or pathway that their identifiers have in BiGG, VMH, KEGG or MetaCyc, so a group may be only a fragment of its pathway.

1. L-alanine dehydrogenase (ALAD_L), EC 1.4.1.1
   L-Alanine + H2O + NAD+ => H+ + NADH + Ammonium + Pyruvate  (cytosol)
   Genes: WP_087939474.1

2. PUTA3, EC 1.2.1.88
   L-Glutamate 5-semialdehyde + H2O + NAD+ => L-Glutamate + 2 H+ + NADH  (cytosol)
   Genes: WP_087939029.1

3. Ornithine transacetylase (ORNTAC), EC 2.3.1.35
   N2-Acetyl-L-ornithine + L-Glutamate <=> N-Acetyl-L-glutamate + Ornithine  (cytosol)
   Genes: WP_087940892.1

4. Phosphoserine:homoserine phosphotransferase (STPT1)
   L-Homoserine + O-Phospho-L-serine => O-Phospho-L-homoserine + L-Serine  (cytosol)